Fatty acid beta-oxidation in Halomonas huangheensis

Class: Lipid metabolism. Proteins placed by automatic annotation (unreviewed entries).

Member: long-chain-acyl-CoA dehydrogenase (EC 1.3.8.8); medium-chain acyl-CoA dehydrogenase (EC 1.3.8.7). Genes: fadE (BJB45_14440, W1N765)
  a long-chain 2,3-saturated fatty acyl-CoA + oxidized [electron-transfer flavoprotein] + H(+) = a long-chain (2E)-enoyl-CoA + reduced [electron-transfer flavoprotein] [RHEA:17721]
  a medium-chain 2,3-saturated fatty acyl-CoA + oxidized [electron-transfer flavoprotein] + H(+) = a medium-chain (2E)-enoyl-CoA + reduced [electron-transfer flavoprotein] [RHEA:14477]
Member: acetyl-CoA C-acyltransferase (EC 2.3.1.16). Genes: fadA (BJB45_04245, W1N5C3)
  an acyl-CoA + acetyl-CoA = a 3-oxoacyl-CoA + CoA [RHEA:21564]
Member: 3-hydroxyacyl-CoA dehydrogenase (EC 1.1.1.35). Genes: fadB (BJB45_04240, W1N610)
  a (3S)-3-hydroxyacyl-CoA + NAD(+) = a 3-oxoacyl-CoA + NADH + H(+) [RHEA:22432]
